Hydrogen sulfide biosynthesis in Micromonospora chaiyaphumensis

Class: Sulfur metabolism. Proteins placed by automatic annotation (unreviewed entries).

Sub-pathway: sulfite from sulfate
Step 1 of 3: sulfate adenylyltransferase (EC 2.7.7.4). Genes: cysN (GA0070214_102313, A0A1C4VFA3)
  sulfate + ATP + H(+) = adenosine 5'-phosphosulfate + diphosphate [RHEA:18133]
Step 2 of 3: adenylyl-sulfate kinase (EC 2.7.1.25). Genes: cysC (GA0070214_104235, A0A1C4WQG9)
  adenosine 5'-phosphosulfate + ATP = 3'-phosphoadenylyl sulfate + ADP + H(+) [RHEA:24152]
